EMBL GEMs Bartonella florencae R4: Central Metabolism
Organism: Bartonella florencae R4
4 reactions and 3 genes.
The model file names no subsystems; reactions are grouped by the subsystem or pathway that their identifiers have in BiGG, VMH, KEGG or MetaCyc, so a group may be only a fragment of its pathway.

reaction | equation | compartment | EC | gene rule | PMID
G3PD: Glycerol-3-phosphate dehydrogenase (FAD) | FAD + Glycerol 3-phosphate -> Dihydroxyacetone phosphate + FADH2 | cytosol | 1.1.99.5 | WP_034986838.1 | -
INS2D: Inositol 2-dehydrogenase | Myo-Inositol + NAD+ -> H+ + NADH + 2-Inosose | cytosol | 1.1.1.18 | WP_019218971.1 | -
PPDK: Pyruvate,phosphate dikinase. | ATP + Phosphate + Pyruvate -> AMP + H+ + Phosphoenolpyruvate + Diphosphate | cytosol | 2.7.9.1 | WP_019219750.1 | -
RBPC: Ribulose-bisphosphate carboxylase | CO2 + H2O + D-Ribulose 1,5-bisphosphate -> 2 3-Phospho-D-glycerate + 2 H+ | cytosol | 4.1.1.39 | - | -